Organism: Prunus persica
Source: PlantRegMap
Method: promoter scan with the factor's binding motif, no further support

Genes with the motif in their promoter (477):
Prupe.6G319200, Prupe.3G235600, Prupe.1G520300, Prupe.7G120100, Prupe.3G311400, Prupe.5G192800, Prupe.2G296400, Prupe.1G075500, Prupe.5G156700, Prupe.2G090300, Prupe.3G097500, Prupe.6G342300, Prupe.6G081000, Prupe.1G268600, Prupe.1G244200, Prupe.7G151700, Prupe.1G457200, Prupe.8G025300, Prupe.8G237200, Prupe.7G135700, Prupe.1G247300, Prupe.8G068300, Prupe.4G135500, Prupe.2G066300, Prupe.6G175100,
Prupe.1G142300, Prupe.7G165500, Prupe.8G069200, Prupe.3G013400, Prupe.6G099500, Prupe.1G346400, Prupe.1G260800, Prupe.5G116000, Prupe.7G016200, Prupe.2G307400, Prupe.6G341400, Prupe.4G203000, Prupe.1G268100, Prupe.4G181800, Prupe.2G097600, Prupe.6G075000, Prupe.4G196000, Prupe.7G029900, Prupe.3G196800, Prupe.3G125900, Prupe.6G214200, Prupe.8G120400, Prupe.1G336900, Prupe.8G132300, Prupe.3G123400,
Prupe.7G141500, Prupe.2G108500, Prupe.7G237200, Prupe.5G137800, Prupe.5G194000, Prupe.2G068500, Prupe.4G203800, Prupe.8G029200, Prupe.6G038200, Prupe.1G484900, Prupe.5G190000, Prupe.4G080800, Prupe.4G031200, Prupe.2G192300, Prupe.1G490200, Prupe.3G183500, Prupe.5G092400, Prupe.1G571500, Prupe.6G098600, Prupe.1G227700, Prupe.7G149300, Prupe.7G192200, Prupe.8G107200, Prupe.1G102500, Prupe.5G155800,
Prupe.4G126500, Prupe.1G475400, Prupe.4G196800, Prupe.2G088900, Prupe.6G091700, Prupe.4G160300, Prupe.4G286300, Prupe.7G196100, Prupe.6G158100, Prupe.2G053600, Prupe.3G035700, Prupe.5G219200, Prupe.6G117400, Prupe.1G559700, Prupe.7G236700, Prupe.2G045800, Prupe.4G205600, Prupe.2G181200, Prupe.6G259700, Prupe.6G087500, Prupe.4G169600, Prupe.2G263100, Prupe.4G240900, Prupe.8G148400, Prupe.7G012000,
Prupe.4G110900, Prupe.1G196500, Prupe.6G032500, Prupe.3G163000, Prupe.3G312300, Prupe.3G093300, Prupe.1G205700, Prupe.2G245300, Prupe.6G065300, Prupe.2G089800, Prupe.4G182200, Prupe.2G236900, Prupe.8G037700, Prupe.6G049000, Prupe.6G105300, Prupe.4G123700, Prupe.6G351400, Prupe.2G098200, Prupe.2G174700, Prupe.1G278800, Prupe.1G490300, Prupe.1G452100, Prupe.5G062200, Prupe.1G246900, Prupe.7G086000,
Prupe.6G289400, Prupe.2G030600, Prupe.1G009400, Prupe.1G102700, Prupe.1G032000, Prupe.6G174000, Prupe.2G315500, Prupe.2G243400, Prupe.2G324200, Prupe.2G138100, Prupe.1G192900, Prupe.8G195300, Prupe.5G211400, Prupe.8G121600, Prupe.4G193200, Prupe.2G313100, Prupe.2G194900, Prupe.5G232700, Prupe.2G303300, Prupe.2G053500, Prupe.6G133800, Prupe.7G175200, Prupe.6G262500, Prupe.7G063200, Prupe.7G232400,
Prupe.2G122700, Prupe.8G076200, Prupe.2G160600, Prupe.3G213000, Prupe.7G127900, Prupe.2G227600, Prupe.6G068500, Prupe.1G222300, Prupe.8G066600, Prupe.1G075900, Prupe.1G055900, Prupe.6G001100, Prupe.6G175200, Prupe.8G133400, Prupe.7G185700, Prupe.1G079300, Prupe.8G140500, Prupe.1G150700, Prupe.4G088300, Prupe.8G217400, Prupe.6G363200, Prupe.4G121900, Prupe.8G259600, Prupe.5G074600, Prupe.6G313500,
Prupe.5G141100, Prupe.4G220800, Prupe.5G057600, Prupe.3G126300, Prupe.6G327100, Prupe.3G288500, Prupe.6G297000, Prupe.1G588100, Prupe.7G164200, Prupe.1G558000, Prupe.4G204100, Prupe.6G259400, Prupe.6G347900, Prupe.1G285900, Prupe.8G016200, Prupe.1G162700, Prupe.1G241000, Prupe.6G274300, Prupe.3G228500, Prupe.1G443200, Prupe.7G204000, Prupe.1G204800, Prupe.1G032800, Prupe.1G294700, Prupe.1G517700,
Prupe.5G017500, Prupe.1G010400, Prupe.5G065700, Prupe.1G577400, Prupe.6G189200, Prupe.6G186900, Prupe.8G027400, Prupe.1G012200, Prupe.1G470700, Prupe.1G491800, Prupe.2G282400, Prupe.7G252600, Prupe.6G209800, Prupe.2G059600, Prupe.1G496900, Prupe.4G230400, Prupe.4G005300, Prupe.2G305100, Prupe.5G041500, Prupe.4G150100, Prupe.6G055500, Prupe.3G135400, Prupe.7G141200, Prupe.2G263200, Prupe.1G500700,
Prupe.4G007100, Prupe.4G008000, Prupe.1G077300, Prupe.4G211400, Prupe.2G066000, Prupe.3G117800, Prupe.7G219300, Prupe.3G044500, Prupe.3G033400, Prupe.2G227800, Prupe.7G037700, Prupe.1G251000, Prupe.4G235100, Prupe.8G003100, Prupe.7G172200, Prupe.2G016500, Prupe.6G000700, Prupe.3G309000, Prupe.8G110800, Prupe.3G250600, Prupe.8G033500, Prupe.4G125600, Prupe.1G083300, Prupe.5G112200, Prupe.6G209700,
Prupe.6G252700, Prupe.7G108300, Prupe.1G181800, Prupe.8G260900, Prupe.6G295500, Prupe.1G418300, Prupe.2G300900, Prupe.5G226200, Prupe.7G013600, Prupe.8G185000, Prupe.4G031400, Prupe.1G255400, Prupe.6G093100, Prupe.4G235000, Prupe.6G201300, Prupe.1G494400, Prupe.7G063400, Prupe.6G292300, Prupe.7G166000, Prupe.1G035900, Prupe.2G099200, Prupe.4G110700, Prupe.1G146600, Prupe.6G350100, Prupe.8G100100,
Prupe.1G277500, Prupe.3G188400, Prupe.3G254900, Prupe.7G245400, Prupe.5G132200, Prupe.1G249300, Prupe.1G574400, Prupe.7G165600, Prupe.6G076300, Prupe.8G251100, Prupe.3G263600, Prupe.1G540800, Prupe.1G153900, Prupe.8G147900, Prupe.1G301000, Prupe.7G104600, Prupe.8G089100, Prupe.6G339200, Prupe.2G248200, Prupe.8G201800, Prupe.1G307700, Prupe.8G049000, Prupe.7G113700, Prupe.2G029200, Prupe.4G152400,
Prupe.1G534100, Prupe.2G161800, Prupe.8G185600, Prupe.8G074500, Prupe.7G245700, Prupe.2G136900, Prupe.5G021600, Prupe.3G080800, Prupe.6G309300, Prupe.2G062200, Prupe.2G277700, Prupe.6G123700, Prupe.6G016000, Prupe.2G101400, Prupe.1G254300, Prupe.2G192400, Prupe.5G000900, Prupe.1G206800, Prupe.6G275600, Prupe.1G063300, Prupe.3G263700, Prupe.7G187800, Prupe.7G028100, Prupe.6G198300, Prupe.3G120700,
Prupe.1G196400, Prupe.7G177100, Prupe.1G476000, Prupe.1G460500, Prupe.2G132900, Prupe.1G030600, Prupe.3G025900, Prupe.3G164600, Prupe.3G047800, Prupe.5G169200, Prupe.3G185800, Prupe.7G136300, Prupe.3G228800, Prupe.7G010000, Prupe.8G019400, Prupe.3G166100, Prupe.8G145800, Prupe.1G236100, Prupe.7G010200, Prupe.1G552600, Prupe.1G490700, Prupe.6G049100, Prupe.3G227500, Prupe.4G121300, Prupe.4G229100,
Prupe.2G264200, Prupe.1G544500, Prupe.5G208600, Prupe.4G252400, Prupe.4G246200, Prupe.2G243500, Prupe.4G265900, Prupe.6G078600, Prupe.5G114200, Prupe.7G186500, Prupe.3G103100, Prupe.4G098500, Prupe.8G107700, Prupe.6G123400, Prupe.3G081200, Prupe.2G293500, Prupe.5G133700, Prupe.1G332000, Prupe.8G250300, Prupe.2G062300, Prupe.6G341200, Prupe.7G009500, Prupe.1G405500, Prupe.7G044600, Prupe.3G011100,
Prupe.6G296200, Prupe.7G031900, Prupe.3G216500, Prupe.2G072200, Prupe.1G018300, Prupe.3G012500, Prupe.1G303000, Prupe.7G232300, Prupe.3G124700, Prupe.8G074800, Prupe.5G143400, Prupe.2G298900, Prupe.4G182000, Prupe.4G121800, Prupe.4G238400, Prupe.2G315200, Prupe.1G521900, Prupe.1G200200, Prupe.8G066000, Prupe.5G219900, Prupe.3G053100, Prupe.4G263200, Prupe.6G017200, Prupe.6G339100, Prupe.1G228100,
Prupe.4G228600, Prupe.2G276300, Prupe.7G092500, Prupe.2G078400, Prupe.2G169400, Prupe.6G254600, Prupe.5G092100, Prupe.3G142600, Prupe.1G115400, Prupe.8G195700, Prupe.7G085000, Prupe.5G164500, Prupe.6G281400, Prupe.5G164100, Prupe.6G237900, Prupe.6G088100, Prupe.1G568200, Prupe.4G120500, Prupe.1G544800, Prupe.2G121400, Prupe.2G266300, Prupe.1G204100, Prupe.3G306300, Prupe.3G095300, Prupe.6G348000,
Prupe.2G103100, Prupe.3G042900, Prupe.3G076600, Prupe.3G142400, Prupe.1G021100, Prupe.8G091900, Prupe.6G145500, Prupe.1G187700, Prupe.4G280200, Prupe.1G560600, Prupe.3G105900, Prupe.3G076700, Prupe.5G131600, Prupe.4G188600, Prupe.7G186300, Prupe.4G203200, Prupe.1G503300, Prupe.6G159100, Prupe.1G402700, Prupe.3G081000, Prupe.5G189000, Prupe.7G085200, Prupe.5G035400, Prupe.6G030400, Prupe.8G195600,
Prupe.1G245400, Prupe.2G089000, Prupe.7G238700, Prupe.1G313200, Prupe.6G030200, Prupe.7G036000, Prupe.3G296600, Prupe.7G265700, Prupe.3G314400, Prupe.4G077100, Prupe.4G229200, Prupe.7G224500, Prupe.4G209000, Prupe.4G103000, Prupe.5G024400, Prupe.7G174300, Prupe.1G107700, Prupe.4G082900, Prupe.1G455200, Prupe.2G074400, Prupe.1G554600, Prupe.3G152900, Prupe.8G083200, Prupe.4G067600, Prupe.2G162300,
Prupe.1G232000, Prupe.2G051100

Regulon: Prupe.8G230700 targets
